Organism: Kineothrix alysoides. Proteins placed by automatic annotation (unreviewed entries).

Sub-pathway: L-homoserine from L-aspartate
Step 1 of 3: aspartate kinase (EC 2.7.2.4). Genes: EDD76_10266 (A0A4R1R4E9)
  L-aspartate + ATP = 4-phospho-L-aspartate + ADP [RHEA:23776]
Step 3 of 3: homoserine dehydrogenase (EC 1.1.1.3). Genes: EDD76_10264 (A0A4R1R4I6)
  L-homoserine + NADP(+) = L-aspartate 4-semialdehyde + NADPH + H(+) [RHEA:15761]

Sub-pathway: L-methionine from L-homocysteine (MetE route)
Step 1 of 1: 5-methyltetrahydropteroyltriglutamate--homocysteine S-methyltransferase (EC 2.1.1.14). Genes: metE (EDD76_116103, A0A4R1QQT4)
  5-methyltetrahydropteroyltri-L-glutamate + L-homocysteine = tetrahydropteroyltri-L-glutamate + L-methionine [RHEA:21196]

Sub-pathway: L-methionine from L-homocysteine (MetH route)
Step 1 of 1: methionine synthase (EC 2.1.1.13). Genes: EDD76_106109 (A0A4R1QZN0)
  (6S)-5-methyl-5,6,7,8-tetrahydrofolate + L-homocysteine = (6S)-5,6,7,8-tetrahydrofolate + L-methionine [RHEA:11172]

Sub-pathway: O-acetyl-L-homoserine from L-homoserine
Step 1 of 1: homoserine O-acetyltransferase (EC 2.3.1.31). Genes: metAA (EDD76_103236, A0A4R1R3N7)
  L-homoserine + acetyl-CoA = O-acetyl-L-homoserine + CoA [RHEA:13701]

Pathway: L-methionine biosynthesis via de novo pathway (amino-acid biosynthesis) in Kineothrix alysoides.
